2508867.3 (emmamglass/ProbioticsAndWomensHealth): Glycine, serine and threonine metabolism
Organism: Prevotella brunnea
18 reactions and 22 genes.
The model file names no subsystems; reactions are grouped by the subsystem or pathway that their identifiers have in BiGG, VMH, KEGG or MetaCyc, so a group may be only a fragment of its pathway.
Identifiers like pci:PCH70_18590 are KEGG genes, often of other species, which seem to stand in for this genome's matching genes.

1. R09800, EC 3.5.4.44
   Ectoine + H2O ⇌ (2S)-2-acetamido-4-aminobutanoate  (cytosol)
   Genes: pci:PCH70_18590 or rei:IE4771_PB00253

2. N2-acetyl-L-2,4-diaminobutanoate amidohydrolase, EC 3.5.1.-, 3.5.1.125
   H2O + (2S)-2-acetamido-4-aminobutanoate ⇌ L-2,4-Diaminobutyrate + Acetate  (cytosol)
   Genes: daa:AKL17_0185

3. 3Php Transaminase, EC 2.6.1.52
   phosphoserine + 2-Oxoglutarate ⇌ L-Glutamate + 3-Phosphonooxypyruvate  (cytosol)
   Genes: pfus:ADJ77_10145

4. Phosphoglycerate Dehydrogenase, EC 1.1.1.95
   3-Phosphoglycerate + NAD ⇌ NADH + H+ + 3-Phosphonooxypyruvate  (cytosol)
   Genes: pit:PIN17_A1251

5. L-O-Phosphoserine phosphohydrolase, EC 3.1.3.3
   H2O + phosphoserine → Phosphate + L-Serine  (cytosol)
   Genes: pfus:ADJ77_03430

6. L-Serine Ammonia-Lyase, EC 4.2.1.13, 4.3.1.17, 4.3.1.19
   L-Serine → NH3 + Pyruvate  (cytosol)
   Genes: pmz:HMPREF0659_A5807

7. Cdp-Diacylglycerol:L-Serine 3-Phosphatidyltransferase, EC 2.7.8.8
   CDP-diacylglycerol + L-Serine ⇌ ps_BS + CMP + H+  (cytosol)
   Genes: pit:PIN17_A1939 or avc:NCTC10951_02632

8. 5,10-Methylenetetrahydrofolate:glycine hydroxymethyltransferase, EC 2.1.2.1
   L-Serine + Tetrahydrofolate ⇌ H2O + Glycine + 5-10-Methylenetetrahydrofolate  (cytosol)
   Genes: pit:PIN17_0073

9. Acetyl-Coa:Glycine C-Acetyltransferase, EC 2.3.1.29
   Acetyl-CoA + Glycine ⇌ L-2-Amino-acetoacetate + CoA  (cytosol)
   Genes: pfus:ADJ77_00190

10. L-Threonine:NAD+ oxidoreductase, EC 1.1.1.103
   L-Threonine + NAD ⇌ NADH + H+ + L-2-Amino-acetoacetate  (cytosol)
   Genes: spib:G8759_17270

11. Glycine-Cleavage Complex (Lipoylprotein), Mitochondrial, EC 1.4.4.2
   Glycine + H+ + Lipoylprotein ⇌ S-Aminomethyldihydrolipoylprotein + CO2  (cytosol)
   Genes: pit:PIN17_A1428 or pit:PIN17_A1429

12. S-Aminomethyldihydrolipoylprotein:(6S)-Tetrahydrofolate Aminomethyltransferase (Ammonia-Forming), EC 2.1.2.10
   Tetrahydrofolate + S-Aminomethyldihydrolipoylprotein ⇌ NH3 + 5-10-Methylenetetrahydrofolate + Dihydrolipolprotein  (cytosol)
   Genes: pit:PIN17_A1426

13. dihydrolipoylprotein:NAD+ oxidoreductase, EC 1.8.1.4
   Dihydrolipolprotein + NAD ⇌ Lipoylprotein + NADH + H+  (cytosol)
   Genes: pit:PIN17_A1430

14. D-Glycerate Dehydrogenase, EC 1.1.1.26, 1.1.1.29, 1.1.1.81
   NAD + Glycerate ⇌ Hydroxypyruvate + NADH + H+  (cytosol)
   Genes: mhw:ACT01_11075 or pit:PIN17_A1380

15. Aspartate Kinase, EC 2.7.2.4
   ATP + L-Aspartate ⇌ ADP + 4-Phospho-L-aspartate  (cytosol)
   Genes: pdn:HMPREF9137_1034

16. Aspartate-Semialdehyde Dehydrogenase, EC 1.2.1.11
   4-Phospho-L-aspartate + NADPH + H+ ⇌ L-Aspartate4-semialdehyde + NADP + Phosphate  (cytosol)
   Genes: kci:CKCE_0405 or pit:PIN17_A2024

17. Homoserine Dehydrogenase, EC 1.1.1.3
   NAD + L-Homoserine ⇌ NADH + H+ + L-Aspartate4-semialdehyde  (cytosol)
   Genes: aok:A3BBH6_28640

18. Homoserine Dehydrogenase, EC 1.1.1.3
   NADP + L-Homoserine ⇌ NADPH + H+ + L-Aspartate4-semialdehyde  (cytosol)
   Genes: aok:A3BBH6_28640

Genes: pci:PCH70_18590, rei:IE4771_PB00253, pfus:ADJ77_10145, pmz:HMPREF0659_A5807, pfus:ADJ77_03430, pit:PIN17_A1430, pfus:ADJ77_00190, mhw:ACT01_11075, pit:PIN17_A1380, daa:AKL17_0185, pit:PIN17_A1428, pit:PIN17_A1429, pit:PIN17_A1939, avc:NCTC10951_02632, pit:PIN17_A1251, pit:PIN17_0073, pit:PIN17_A1426, spib:G8759_17270, kci:CKCE_0405, pit:PIN17_A2024, pdn:HMPREF9137_1034, aok:A3BBH6_28640